Pyruvate metabolism in unclassified Clostridium (metagenomic species pangenome msp_0454)
Subsystem of Gut microbiome atlas model msp_0454, a genome-scale metabolic model of unclassified Clostridium (metagenomic species pangenome msp_0454). It holds 14 reactions.
The model file names no subsystems; reactions are grouped by the subsystem or pathway that their identifiers have in BiGG, VMH, KEGG or MetaCyc, so a group may be only a fragment of its pathway.

- 2 Cytochrome c3+ + L-Lactate -> Pyruvate + 2 H+ + 2 Cytochrome c2+ in the cytosol. (S)-Lactate:ferricytochrome-c 2-oxidoreductase (EC 1.1.2.3), no gene assigned.
- CoA + Pyruvate -> Acetyl-CoA + Formate in the cytosol. Acetyl-CoA:formate C-acetyltransferase (EC 2.3.1.54), no gene assigned.
- NAD + L-Malate <-> NADH + CO2 + Pyruvate in the cytosol. (S)-Malate:NADP+ oxidoreductase(oxaloacetate-decarboxylating) (EC 1.1.1.38, 1.1.1.39, 1.1.1.40, 4.1.1.3), no gene assigned.
- NADP + L-Malate <-> NADPH + CO2 + Pyruvate in the cytosol. (S)-Malate:NADP+ oxidoreductase(oxaloacetate-decarboxylating) (EC 1.1.1.38, 1.1.1.39, 1.1.1.40, 4.1.1.3), no gene assigned.
- NADH + Pyruvate + H+ -> NAD + D-Lactate in the cytosol. (R)-Lactate:NAD+ oxidoreductase (EC 1.1.1.28), no gene assigned.
- PPi + AMP + Phosphoenolpyruvate -> ATP + Phosphate + Pyruvate + H+ in the cytosol. ATP:pyruvate,orthophosphate phosphotransferase (EC 2.7.9.1), no gene assigned.
- CoA + Acetyl adenylate -> AMP + Acetyl-CoA in the cytosol. Acetyl adenylate:CoA ligase (AMP-forming) (EC 6.2.1.1), no gene assigned.
- PPi + Acetyl adenylate -> ATP + Acetate + H+ in the cytosol. Acetate:CoA ligase (AMP-forming) (EC 6.2.1.1), no gene assigned.
- H2O + Acetylphosphate -> Phosphate + Acetate + 2 H+ in the cytosol. Acetyl phosphate phosphohydrolase (EC 3.6.1.7), no gene assigned.
- H2O + CO2 + Phosphoenolpyruvate -> Phosphate + Oxaloacetate + 2 H+ in the cytosol. Orthophosphate:oxaloacetate carboxyl-lyase (phosphorylating) (EC 4.1.1.31), no gene assigned.
- H2O + (R)-S-Lactoylglutathione -> GSH + H+ + D-Lactate in the cytosol. S-(2-Hydroxyacyl)glutathione hydrolase (EC 3.1.2.6), no gene assigned.
- Phosphoenolpyruvate + NDP -> Pyruvate + NTP in the cytosol. NTP:pyruvate O2-phosphotransferase (EC 2.7.1.40), no gene assigned.
- (R)-S-Lactoylglutathione -> GSH + 2-Oxopropanal in the cytosol. (R)-S-Lactoylglutathione methylglyoxal-lyase (isomerizing) (EC 4.4.1.5), no gene assigned.
- NADH + H+ + 2-Oxopropanal -> NAD + D-Lactaldehyde in the cytosol. (R)-Lactaldehyde:NAD+ oxidoreductase (EC 1.1.1.78, 1.1.1.79, 1.1.1.21), no gene assigned.